Heme A biosynthesis in Altererythrobacter xiamenensis

Class: Porphyrin-containing compound metabolism. Proteins placed by automatic annotation (unreviewed entries).

Sub-pathway: heme A from heme O
Step 1 of 1: heme a synthase (EC 1.17.99.9). Genes: ctaA (SAMN06297468_1220, A0A1Y6F999)
  Fe(II)-heme o + 2 A + H2O = Fe(II)-heme a + 2 AH2 [RHEA:63388]
